A KEGG organism pathway
Organism: Cimex lectularius (bed bug) (Eukaryotes > Animals > Insects > other Insecta)
Genes are placed on KEGG's reference pathway by orthology. The organism may not use every step.

## Genes
* E(z) (106666006): histone-lysine N-methyltransferase E(z) isoform X1 [K11430; EC 2.1.1.356]
* 106668534: polycomb protein eed-A-like [K11462]
* Su(z)12 (106673397): polycomb protein suz12 isoform X1 [K11463]
* Caf1-55 (106660846): probable histone-binding protein Caf1 isoform X4 [K10752]
* Pcl (106661105): PHD finger protein 19 [K11485]
* jing (106669782): zinc finger protein jing homolog [K17452]
* Jarid2 (106674103): uncharacterized protein LOC106674103 [K11478]
* calypso (106663225): ubiquitin carboxyl-terminal hydrolase calypso isoform X2 [K08588; EC 3.4.19.12]
* Asx (106670652): polycomb protein Asx [K11471]
* sxc (106669648): UDP-N-acetylglucosamine--peptide N-acetylglucosaminyltransferase 110 kDa subunit isoform X1 [K09667; EC 2.4.1.255]
* 106670704: host cell factor 1 isoform X1 [K14966]
* 106663245: transcriptional repressor protein YY1-like [K09201]
* 106664879: uncharacterized protein LOC106664879 [K23219]
* FoxK (106666189): forkhead box protein K1 isoform X1 [K09404]
* 106666917: E3 ubiquitin-protein ligase RING1-like [K10695; EC 2.3.2.27]
* 106662828: E3 ubiquitin-protein ligase RING2-like [K10695; EC 2.3.2.27]
* 106670190: polycomb group protein Psc-like [K11459]
* 106669930: polycomb group protein Psc-like [K11459]
* Pc (106669925): polycomb group protein Pc [K11453]
* 106663194: polyhomeotic-like protein 1 isoform X1 [K11456]
* Scm (106665269): polycomb protein SCMH1 [K11461]
* Sfmbt (106666465): polycomb protein Sfmbt isoform X3 [K26269]
* 106661407: aurora kinase C-like [K11479; EC 2.7.11.1]
* eff (106664017): ubiquitin-conjugating enzyme E2-17 kDa [K06689; EC 2.3.2.23]
* Usp16-45 (106665104): ubiquitin carboxyl-terminal hydrolase 16 isoform X1 [K11844; EC 3.4.19.12]
* 112126204: uncharacterized protein LOC112126204 [K11468]
* RYBP (106663344): YY1-associated factor 2 isoform X1 [K11468]
* Kdm2 (106660819): jmjC domain-containing histone demethylation protein 1 [K10276; EC 1.14.11.27]
* SkpA (106666260): S-phase kinase-associated protein 1 [K03094]
* Usp7 (106669810): ubiquitin carboxyl-terminal hydrolase 7 isoform X1 [K11838; EC 3.4.19.12]
* l(3)73Ah (106661432): polycomb group RING finger protein 3 [K11488]
* CkIIbeta (106667623): casein kinase II subunit beta [K03115]
* wap (106661989): DDB1- and CUL4-associated factor 7 [K11805]
* 106672707: uncharacterized protein LOC106672707 [K14827]
* nej (106669105): CREB-binding protein isoform X1 [K04498; EC 2.3.1.48]
* Dp (106672431): transcription factor Dp-1 isoform X1 [K04683]
* 106664099: protein max-like [K04453]
* l(3)mbt (106661518): lethal(3)malignant brain tumor-like protein 3 [K24387]
* wds (106661058): protein will die slowly [K14963]
* 106665991: histone deacetylase Rpd3-like [K06067; EC 3.5.1.98]
* 106666038: histone deacetylase Rpd3 [K06067; EC 3.5.1.98]

The pathway described above: Polycomb repressive complex - Cimex lectularius (bed bug)
KEGG pathway clec03083
Class: Genetic Information Processing > Chromosome
